Chorismate biosynthesis in Microbacterium caowuchunii

Class: Metabolic intermediate biosynthesis. Proteins placed by automatic annotation (unreviewed entries).

Sub-pathway: chorismate from D-erythrose 4-phosphate and phosphoenolpyruvate
Step 1 of 7: 3-deoxy-7-phosphoheptulonate synthase (EC 2.5.1.54). Genes: F6B40_01720 (A0A5J6KTU4)
  D-erythrose 4-phosphate + phosphoenolpyruvate + H2O = 7-phospho-2-dehydro-3-deoxy-D-arabino-heptonate + phosphate [RHEA:14717]
Step 2 of 7: 3-dehydroquinate synthase (EC 4.2.3.4). Genes: aroB (F6B40_05825, A0A5N0TL77)
  7-phospho-2-dehydro-3-deoxy-D-arabino-heptonate = 3-dehydroquinate + phosphate [RHEA:21968]
Step 3 of 7: 3-dehydroquinate dehydratase (EC 4.2.1.10). Genes: aroQ (F6B40_05815, A0A5N0TMU6)
  3-dehydroquinate = 3-dehydroshikimate + H2O [RHEA:21096]
Step 5 of 7: shikimate kinase (EC 2.7.1.71). Genes: aroK (F6B40_05830, A0A5N0TP69)
  shikimate + ATP = 3-phosphoshikimate + ADP + H(+) [RHEA:13121]
Step 6 of 7: 3-phosphoshikimate 1-carboxyvinyltransferase (EC 2.5.1.19). Genes: aroA (F6B40_15525, A0A5N0T8E1)
  3-phosphoshikimate + phosphoenolpyruvate = 5-O-(1-carboxyvinyl)-3-phosphoshikimate + phosphate [RHEA:21256]
Step 7 of 7: chorismate synthase (EC 4.2.3.5). Genes: aroC (F6B40_05835, A0A5N0TJE9)
  5-O-(1-carboxyvinyl)-3-phosphoshikimate = chorismate + phosphate [RHEA:21020]
